# Phytohormone action > ethylene > perception and signal transduction > receptor regulatory factor (TRP1)

Organism: Hordeum vulgare
Source: MapMan bin assignment (PLAZA 5.0)

Genes assigned to this bin (1):
- Horvu_MOREX_5H01G500200

Identifier: 11.5.2.3
Parent bin: Phytohormone action > ethylene > perception and signal transduction
